A KEGG organism pathway
Organism: Leptospira gorisiae (Prokaryotes > Bacteria > Spirochaetota > Leptospira)
Derived from the reference map by orthology, which does not show that the pathway is active here.
Only part of this genome's gene assignments is listed here.

Reactions:
- Pyridoxine phosphate => Pyridoxal phosphate. Pyridoxine phosphate + Oxygen <=> Hydrogen peroxide + Pyridoxal phosphate (R00278, EC 1.4.3.5). Catalysed by pyridoxamine 5'-phosphate oxidase: pdxH (AB3N59_06695).
- O-Phospho-4-hydroxy-L-threonine => 4-Hydroxy-L-threonine. O-Phospho-4-hydroxy-L-threonine + H2O <=> 4-Hydroxy-L-threonine + Orthophosphate (R05086, EC 4.2.3.1). Catalysed by threonine synthase: thrC (AB3N59_01985).
- Pyridoxine <=> Pyridoxal. Pyridoxine + Oxygen <=> Pyridoxal + Hydrogen peroxide (R01711, EC 1.4.3.5). Catalysed by pyridoxamine 5'-phosphate oxidase: pdxH.
- Pyridoxamine phosphate => Pyridoxal phosphate. Pyridoxamine phosphate + H2O + Oxygen <=> Pyridoxal phosphate + Ammonia + Hydrogen peroxide (R00277, EC 1.4.3.5). Catalysed by pyridoxamine 5'-phosphate oxidase: pdxH.
- Pyridoxamine <=> Pyridoxal. Pyridoxamine + H2O + Oxygen <=> Pyridoxal + Ammonia + Hydrogen peroxide (R01710, EC 1.4.3.5). Catalysed by pyridoxamine 5'-phosphate oxidase: pdxH.

This pathway is Vitamin B6 metabolism - Leptospira gorisiae.
KEGG pathway lgor00750
Class: Metabolism > Metabolism of cofactors and vitamins
